One subsystem of EMBL GEMs Nereida ignava CECT 5292, a genome-scale metabolic model of Nereida ignava CECT 5292: 5 reactions and 3 genes.
The model file names no subsystems; reactions are grouped by the subsystem or pathway that their identifiers have in BiGG, VMH, KEGG or MetaCyc, so a group may be only a fragment of its pathway.

1. Nicotinate-mononucleotide adenylyltransferase, EC 6.3.5.1
   ATP + Deamino-NAD+ + L-Glutamine + H2O => AMP + L-Glutamate + H+ + Nicotinamide adenine dinucleotide + Diphosphate  (cytosol)
   Genes: WP_048598952.1

2. Nicotinamide ribonucleotide phosphohydrolase, EC 3.1.3.5
   H2O + NMN => Phosphate + N Ribosylnicotinamide C11H15N2O5  (cytosol)
   Genes: WP_048600008.1

3. Purine nucleoside phosphorylase, EC 2.4.2.1
   Phosphate + N Ribosylnicotinamide C11H15N2O5 <=> H+ + Nicotinamide + Alpha-D-Ribose 1-phosphate  (cytosol)
   Genes: WP_048599248.1

4. Nucleotide phosphatase, EC 2.4.2.1
   H+ + Nicotinate + Alpha-D-Ribose 1-phosphate => Phosphate + Nicotinate D-ribonucleoside  (cytosol)

5. Nicotinate D-ribonucleotide synthase (ATP), EC 2.7.1.173
   ATP + Nicotinate D-ribonucleoside => ADP + H+ + Nicotinate D-ribonucleotide  (cytosol)
   Genes: WP_048600008.1

Subsystem: NAD Metabolism